Ligand: INS
Organism: Equus caballus
Protein name: Insulin

Receptors in cell-cell communication lists:
1. IGF1R: listed by ConnectomeDB2025; inferred from the human pair; PMID 1851182
2. INSR: listed by ConnectomeDB2025; inferred from the human pair; PMID 2550426
3. LRP2: listed by ConnectomeDB2025; inferred from the human pair; PMID 9773776